Organism: Quercus lobata
Source: MapMan bin assignment (PLAZA 5.0)

Genes assigned to this bin (3):
- ADCL (D-aminoacid aminotransferase-like PLP-dependent enzymes superfamily protein)
- QL08p023820
- LOC115979476 (D-amino-acid transaminase, chloroplastic-like)

MapMan bin: Coenzyme metabolism > tetrahydrofolate metabolism > p-aminobenzoate biosynthesis > aminodeoxychorismate lyase
Identifier: 7.5.1.2
Parent bin: Coenzyme metabolism > tetrahydrofolate metabolism > p-aminobenzoate biosynthesis
